A KEGG organism pathway
Organism: Halalkalicoccus jeotgali (Prokaryotes > Archaea > Methanobacteriota > Halalkalicoccus)
Genes are placed on KEGG's reference pathway by orthology. The organism may not use every step.

## Reactions
- D-Glutamine => D-Glutamate. D-Glutamine + H2O <=> D-Glutamate + Ammonia (R01579, EC 3.5.1.2). Catalysed by phosphoribosylformylglycinamidine synthase subunit PurQ / glutaminase: HacjB3_04880.
- D-Glutamate => N-Acetyl-D-glutamate. D-Glutamate + Acetyl-CoA <=> N-Acetyl-D-glutamate + CoA (R13096, EC 2.3.1.-). Catalysed by D-glutamate N-acetyltransferase: HacjB3_06390.
- N-Acetyl-D-glutamate <=> N-Acetyl-L-glutamate (R13097, EC 5.1.1.25). Catalysed by L-Ala-D/L-Glu epimerase / N-acetyl-D-glutamate racemase: HacjB3_06385.
- LL-2,6-Diaminoheptanedioate <=> meso-2,6-Diaminoheptanedioate (R02735, EC 5.1.1.7). Catalysed by diaminopimelate epimerase: HacjB3_13800.
- meso-2,6-Diaminoheptanedioate => L-Lysine. meso-2,6-Diaminoheptanedioate <=> L-Lysine + CO2 (R00451, EC 4.1.1.20). Catalysed by diaminopimelate decarboxylase: HacjB3_13805.

The pathway described above: D-Amino acid metabolism - Halalkalicoccus jeotgali
KEGG pathway hje00470
Class: Metabolism > Metabolism of other amino acids
